# Cytoskeleton organisation > microtubular network > microtubule dynamics

Organism: Medicago truncatula
Source: MapMan bin assignment (PLAZA 5.0)

Cytoskeleton organisation > microtubular network > microtubule dynamics > microtubule (MT) plus-end-tracking (9):
Medtr7g024310, Medtr7g100700, Medtr5g016520, Medtr1g066870, Medtr0036s0210, Medtr4g108330, Medtr5g045310, Medtr2072s0010, Medtr6g015390

Cytoskeleton organisation > microtubular network > microtubule dynamics > microtubule-stabilizing factor (WDL) (7):
- Medtr1g075310
- Medtr7g115310
- Medtr7g106750
- Medtr1g012530
- Medtr3g107050
- Medtr1g080690
- Medtr1g055085

Cytoskeleton organisation > microtubular network > microtubule dynamics > microtubule growth pause state regulator (SPR2) (1):
Medtr3g050060

Cytoskeleton organisation > microtubular network > microtubule dynamics > cortical microtubule organisation (10):
Medtr0050s0010 Medtr3g096990 Medtr5g034370 Medtr8g094760 Medtr4g087780 Medtr2g062300 Medtr4g112035 Medtr2g099095 Medtr1g030010 Medtr4g068050

Identifier: 20.1.5
Parent bin: Cytoskeleton organisation > microtubular network
Child terms with annotated genes: Cytoskeleton organisation > microtubular network > microtubule dynamics > microtubule (MT) plus-end-tracking (9); Cytoskeleton organisation > microtubular network > microtubule dynamics > microtubule-stabilizing factor (WDL) (7); Cytoskeleton organisation > microtubular network > microtubule dynamics > microtubule growth pause state regulator (SPR2) (1); Cytoskeleton organisation > microtubular network > microtubule dynamics > cortical microtubule organisation (10)
